Glycolysis in Entomoplasma freundtii BARC 318

Genome GCF_002804205.1 (Mycoplasmota); 9 of 18 orthologous groups present.

- Pgi, Glucose-6-phosphate isomerase (COG0166; EC 5.3.1.9): EFREU_RS02650 (WP_100609551.1, 433 aa)
  alpha-D-glucose 6-phosphate = beta-D-fructose 6-phosphate
- PfkA, 6-phosphofructokinase, ATP- or PPi-dependent (COG0205; EC 2.7.1.11;EC 2.7.1.90): EFREU_RS00980 (WP_100609170.1, 323 aa)
  beta-D-fructose 6-phosphate + ATP = beta-D-fructose 1,6-bisphosphate + ADP + H(+); beta-D-fructose 6-phosphate + diphosphate = beta-D-fructose 1,6-bisphosphate + phosphate + H(+)
- Fba, Fructose bisphosphate aldolase, class II (COG0191; EC 4.1.2.13): EFREU_RS00420 (WP_100609075.1, 301 aa), EFREU_RS01020 (WP_100609177.1, 283 aa)
  beta-D-fructose 1,6-bisphosphate = D-glyceraldehyde 3-phosphate + dihydroxyacetone phosphate
- TpiA, Triosephosphate isomerase (COG0149; EC 5.3.1.1): EFREU_RS00850 (WP_100609146.1, 247 aa)
  D-glyceraldehyde 3-phosphate = dihydroxyacetone phosphate
- GapA, Glyceraldehyde-3-phosphate dehydrogenase (COG0057; EC 1.2.1.12): EFREU_RS02230 (WP_100609443.1, 337 aa)
  D-glyceraldehyde 3-phosphate + phosphate + NAD(+) = (2R)-3-phospho-glyceroyl phosphate + NADH + H(+)
- Pgk, 3-phosphoglycerate kinase (COG0126; EC 2.7.2.3): EFREU_RS02240 (WP_100609447.1, 402 aa)
  (2R)-3-phosphoglycerate + ATP = (2R)-3-phospho-glyceroyl phosphate + ADP
- GpmI, Phosphoglycerate mutase, BPG-independent (COG0696; EC 5.4.2.12): EFREU_RS00860 (WP_100609148.1, 532 aa)
  (2R)-2-phosphoglycerate = (2R)-3-phosphoglycerate
- Eno, Enolase (COG0148; EC 4.2.1.11): EFREU_RS00970 (WP_100609168.1, 453 aa)
  (2R)-2-phosphoglycerate = phosphoenolpyruvate + H2O
- PykF, Pyruvate kinase (COG0469; EC 2.7.1.40): EFREU_RS00985 (WP_100609171.1, 478 aa)
  pyruvate + ATP = phosphoenolpyruvate + ADP + H(+)
Not found in this genome: Glk (COG0837), Hxk (COG5026), OxdD (COG2140), RbsK (COG0524), Pfk2 (COG4809), Fba1 (COG3588), FbaB (COG1830), GpmA (COG0588), ApgM (COG3635)
